One subsystem of 9925 (GEMsforTrophicLevels), a genome-scale metabolic model of Capra hircus: 41 reactions and 76 genes.

- ethanol + NAD+ → acetaldehyde + H+ + NADH in the cytosol. HMR_3905 (EC 1.1.1.1, 1.1.1.71), encoded by LOC102173738 or LOC102181105 or ADH7 or ADHFE1 or PTGR3 or LOC102183581 or LOC102177153 or LOC102176872 or LOC102186197. PMID 10868354, 12491384, 12818203, 14674758, 15289102, 15299346, 15327949, 15682493, 15713978.
- acetaldehyde + H2O + NADP+ → acetate + 2 H+ + NADPH in the cytosol. HMR_4283 (EC 1.2.1.5), encoded by LOC102185156 or ALDH1A3 or ALDH3A1. PMID 16411662, 2060039, 7779080, 8155713, 8605195, 9228057.
- acetate + ATP + CoA → acetyl-CoA + AMP + PPi in the cytosol. HMR_4097 (EC 6.2.1.1), encoded by ACSS2. PMID 10843999, 11150295, 2884217, 4737256, 5995.
- acetate + ATP + H+ → acetyl adenylate + PPi in the cytosol. HMR_4133 (EC 6.2.1.1), encoded by ACSS2. PMID 10843999, 14086739, 238571, 2901103.
- acetyl adenylate + CoA → acetyl-CoA + AMP + H+ in the cytosol. HMR_4108 (EC 6.2.1.1), encoded by ACSS2. PMID 10843999, 14086739, 238571, 2901103.
- ethanol + NADP+ → acetaldehyde + H+ + NADPH in the cytosol. HMR_3907 (EC 1.1.1.2), encoded by AKR1A1.
- CoA + NAD+ + pyruvate → acetyl-CoA + CO2 + NADH in the mitochondria. HMR_4137 (EC 1.2.4.1, 2.3.1.12, 1.8.1.4, 1.2.1.51), encoded by (PDHA1 or PDHA2 or ENSCHIG00000023820 or ENSCHIG00000026446) and (ENSCHIG00000012549 or DLAT) and (PDHB or LOC102170872) and PDHX and DLD. PMID 11079566, 2643922, 8548923, 2249846.
- H+ + NADH + pyruvate ⇌ L-lactate + NAD+ in the peroxisome. HMR_4281 (EC 1.1.1.27), encoded by LOC102189835. PMID 12042361, 17045662, 7449128, 9927705.
- acetaldehyde + H2O + NAD+ → acetate + 2 H+ + NADH in the mitochondria. HMR_8357 (EC 1.2.1.3), encoded by ENSCHIG00000006968 or ALDH7A1 or ALDH9A1 or ALDH2 or ALDH3A2.
- acetate + ATP + CoA → acetyl-CoA + AMP + PPi in the mitochondria. HMR_4099 (EC 6.2.1.1), encoded by ACSS1 or ACSS3. PMID 10843999, 11150295, 2884217, 4737256, 5995.
- H2O + methylglyoxal + NADP+ → 2 H+ + NADPH + pyruvate in the cytosol. HMR_4360 (EC 1.2.1.49), encoded by PTGR3. PMID 20958, 4383524, 4391087, 6014, 7107625, 7107626, 7144586, 7763257, 7993370.
- H+ + NADH + pyruvate ⇌ L-lactate + NAD+ in the cytosol. HMR_4388 (EC 1.1.1.27), encoded by LOC102189835. PMID 12042361, 17045662, 7449128, 9927705.
- 2-phospho-D-glycerate ⇌ H2O + PEP in the cytosol. HMR_4363 (EC 4.2.1.11), encoded by ENO1 or ENO2 or ENO3 or ENSCHIG00000023086. PMID 3536714, 7357031.
- ADP + H+ + PEP → ATP + pyruvate in the cytosol. HMR_4358 (EC 2.7.1.40), encoded by TMEM54 or PKLR or PKM or HCN3. PMID 1009117, 7154942.
- 2-phospho-D-glycerate ⇌ 3-phospho-D-glycerate in the cytosol. HMR_4365 (EC 5.4.2.11), encoded by PGAM2 or BPGM or PGAM1. PMID 2840859, 6322090, 9688259.
- 1,3-bisphospho-D-glycerate + ADP ⇌ 3-phospho-D-glycerate + ATP in the cytosol. HMR_4368 (EC 2.7.2.3), encoded by PGK2 or PGK1 or CRISP3. PMID 367367, 4203909.
- 1,3-bisphospho-D-glycerate + H2O → 3-phospho-D-glycerate + H+ + Pi in the cytosol. HMR_4370 (EC 3.6.1.7), encoded by ACYP1 or ACYP2.
- 1,3-bisphospho-D-glycerate → 2,3-bisphospho-D-glycerate + H+ in the cytosol. HMR_4371 (EC 5.4.2.1, 5.4.2.4), encoded by PGAM2 or BPGM or PGAM1.
- 2,3-bisphospho-D-glycerate + H2O → 3-phospho-D-glycerate + Pi in the cytosol. HMR_4372 (EC 3.1.3.13), encoded by BPGM.
- 1,3-bisphospho-D-glycerate + H+ + NADH ⇌ GAP + NAD+ + Pi in the cytosol. HMR_4373 (EC 1.2.1.12), encoded by GAPDHS. PMID 12027953, 14993695, 3370218, 7144574.
- DHAP + GAP ⇌ fructose-1,6-bisphosphate in the cytosol. HMR_4375 (EC 4.1.2.13), encoded by ALDOB or ALDOC or ALDOA. PMID 10641038, 10797566, 12417303, 12676688, 1392515, 2752067.
- fructose-1,6-bisphosphate + H2O → fructose-6-phosphate + Pi in the cytosol. HMR_4377 (EC 3.1.3.11), encoded by ENSCHIG00000017472. PMID 15295071, 214743, 3032541.
- ATP + fructose-6-phosphate → ADP + fructose-1,6-bisphosphate + H+ in the cytosol. HMR_4379 (EC 2.7.1.11), encoded by LOC102187810 or PFKP or PFKM. PMID 12049998, 5667967.
- fructose-6-phosphate + UTP → fructose-1,6-bisphosphate + H+ + UDP in the cytosol. HMR_4301 (EC 2.7.1.11), encoded by LOC102187810 or PFKP or PFKM or CFAP410. PMID 11945275, 4276999.
- fructose-6-phosphate ⇌ glucose-6-phosphate in the cytosol. HMR_4381 (EC 5.3.1.9), encoded by GPI. PMID 2272676, 2843500.
- glucose-1-phosphate ⇌ glucose-6-phosphate in the cytosol. HMR_4396 (EC 5.4.2.2, 5.4.2.5, 5.4.2.6, 5.2.2.2), encoded by PGM5 or PGM2 or PGM1. PMID 600270.
- beta-D-glucose-6-phosphate ⇌ glucose-6-phosphate in the cytosol. Alpha-D-Glucose 6-Phosphate Ketol-Isomerase (EC 5.3.1.9), encoded by GPI.
- beta-D-glucose-6-phosphate ⇌ fructose-6-phosphate in the cytosol. Beta-D-Glucose 6-Phosphate Ketol-Isomerase (EC 5.3.1.9), encoded by GPI.
- DHAP ⇌ GAP in the cytosol. HMR_4391 (EC 5.3.1.1), encoded by TPI1 or LOC102176111. PMID 1168838, 15262334, 15522269, 1959537, 2339591.
- H+ + lipoamide + pyruvate → CO2 + S-acetyldihydrolipoamide in the mitochondria. HMR_6410 (EC 1.2.4.1), encoded by ((PDHA1 or ENSCHIG00000023820 or ENSCHIG00000026446) and (PDHB or LOC102170872)) or ((PDHB or LOC102170872) and PDHA2). PMID 18032470, 2323578, 2748588.
- CoA + S-acetyldihydrolipoamide → acetyl-CoA + dihydrolipoamide in the mitochondria. HMR_6412 (EC 2.3.1.12), encoded by ((PDHA1 or ENSCHIG00000023820 or ENSCHIG00000026446) and (ENSCHIG00000012549 or DLAT) and (PDHB or LOC102170872) and DLD) or ((ENSCHIG00000012549 or DLAT) and (PDHB or LOC102170872) and PDHA2 and DLD). PMID 12108679, 14741190.
- beta-D-glucose ⇌ glucose in the cytosol. HMR_7745 (EC 5.1.3.3), encoded by GALM.
- ATP + glucose → ADP + glucose-6-phosphate + H+ in the cytosol. HMR_4394 (EC 2.7.1.1, 2.7.1.2, 2.7.1.147), encoded by HK1 or HKDC1 or HK2 or GCK or ADPGK or HK3. PMID 16906315, 7061426, 7150652, 8717435.
- ATP + beta-D-glucose → ADP + beta-D-glucose-6-phosphate + H+ in the cytosol. HMR_7746 (EC 2.7.1.1, 2.7.1.2), encoded by HK1 or HKDC1 or HK2 or GCK or HK3.
- ADP + beta-D-glucose → AMP + beta-D-glucose-6-phosphate + H+ in the cytosol. HMR_7747 (EC 2.7.1.147), encoded by ADPGK.
- ethanol + H2O2 → acetaldehyde + 2 H2O in the peroxisome. HMR_8360 (EC 1.11.1.6), encoded by CAT.
- ethanol + H+ + NADPH + O2 → acetaldehyde + 2 H2O + NADP+ in the cytosol. HMR_8757, encoded by CYP2E1.
- FAD [mitochondria] + sn-glycerol-3-phosphate [cytosol] → DHAP [cytosol] + FADH2 [mitochondria]. Glycerol-3-Phosphate Dehydrogenase (FAD), Mitochondrial (EC 1.1.99.5), encoded by GPD2. PMID 11385633, 8549872.
- DHAP + erythrose-4-phosphate → sedoheptulose-1,7-bisphosphate in the cytosol. HMR_4355 (EC 4.1.2.13), encoded by ALDOB or ALDOC or ALDOA. PMID 10214945, 2198022, 4052378, 4084320, 6952783.
- glucose-6-phosphate + H2O → glucose + Pi in the endoplasmic reticulum. HMR_4521 (EC 3.1.3.9), encoded by G6PC3 or G6PC2 or G6PC1. PMID 12101013, 12485600, 1662952, 6291517, 6321405, 6935637.
- carbamoyl-phosphate + glucose → CO2 + glucose-6-phosphate + NH3 in the endoplasmic reticulum. HMR_8652 (EC 3.1.3.9), encoded by G6PC3 or G6PC2 or G6PC1.

Subsystem: Glycolysis / Gluconeogenesis